A KEGG organism pathway
Organism: Candidatus Jettenia sp. (Prokaryotes > Bacteria > Planctomycetota > Jettenia)
Derived from the reference map by orthology, which does not show that the pathway is active here.
Only part of this genome's gene assignments is listed here.

[Reactions]
L-Methionine => S-Adenosyl-L-methionine. Orthophosphate + Diphosphate + S-Adenosyl-L-methionine <=> ATP + L-Methionine + H2O (R00177, EC 2.5.1.6). Catalysed by S-adenosylmethionine synthetase: metK (L3J17_07815), L3J17_13495.
3-Dehydroshikimate => 3,5-Dehydroshikimate. 3-Dehydroshikimate + NADP+ <=> 3,5-Dehydroshikimate + NADPH + H+ (R12885, EC 1.1.1.25). Catalysed by 3-dehydroquinate dehydratase / shikimate dehydrogenase: L3J17_03595.

The pathway described above: Biosynthesis of various plant secondary metabolites - Candidatus Jettenia sp.
KEGG pathway jet00999
Class: Metabolism > Biosynthesis of other secondary metabolites
